MapMan bin: RNA processing > organelle machinery > RNA modification > C-to-U RNA editing > PPR-type RNA editing factor activities > RNA editing factor (PDM2)
Species: Cucumis sativus L.
Database: MapMan bin assignment (PLAZA 5.0)
Identifier: 16.11.3.3.4.60
Parent bin: RNA processing > organelle machinery > RNA modification > C-to-U RNA editing > PPR-type RNA editing factor activities

Genes assigned to this bin (1):
- CsaV3_3G043150
